Glutathione metabolism in Ogataea polymorpha
Subsystem of HOMOLOGY (hanpo-GEM), a genome-scale metabolic model of Ogataea polymorpha. It holds 22 reactions and 17 genes.

1. isocitrate dehydrogenase (NADP+), peroxisomal, EC 1.1.1.42
   isocitrate + NADP(+) => 2-oxoglutarate + CO2 + NADPH  (peroxisome)
   Genes: Hanpo2_16487 or Hanpo2_75230
   Note: Included by getModelFromHomology

2. ornithine decarboxylase, EC 4.1.1.17
   H+ + ornithine => CO2 + putrescine  (cytoplasm)
   Genes: Hanpo2_15772
   Note: Included by getModelFromHomology

3. spermidine synthase, EC 2.5.1.16
   putrescine + S-adenosylmethioninamine => 5'-S-methyl-5'-thioadenosine + H+ + spermidine  (cytoplasm)
   Genes: Hanpo2_102122 or Hanpo2_9342
   Note: Included by getModelFromHomology

4. spermine synthase, EC 2.5.1.22
   S-adenosylmethioninamine + spermidine => 5'-S-methyl-5'-thioadenosine + H+ + spermine  (cytoplasm)
   Genes: Hanpo2_102122 or Hanpo2_9342
   Note: Included by getModelFromHomology

5. ribonucleotide reductase, EC 1.17.4.1
   ADP + TRX1 => dADP + H2O + TRX1 disulphide  (cytoplasm)
   Genes: Hanpo2_16176 or Hanpo2_75480 or Hanpo2_16630 or Hanpo2_16176 or Hanpo2_75480 or Hanpo2_16630
   Note: Included by getModelFromHomology

6. ribonucleotide reductase, EC 1.17.4.1
   ADP + TRX1 => dADP + H2O + TRX1 disulphide  (nucleus)
   Genes: Hanpo2_16176 or Hanpo2_75480 or Hanpo2_16630 or Hanpo2_16176 or Hanpo2_75480 or Hanpo2_16630
   Note: Included by getModelFromHomology

7. ribonucleotide reductase, EC 1.17.4.1
   CDP + TRX1 => dCDP + H2O + TRX1 disulphide  (cytoplasm)
   Genes: Hanpo2_16176 or Hanpo2_75480 or Hanpo2_16630 or Hanpo2_16176 or Hanpo2_75480 or Hanpo2_16630
   Note: Included by getModelFromHomology

8. ribonucleotide reductase, EC 1.17.4.1
   CDP + TRX1 => dCDP + H2O + TRX1 disulphide  (nucleus)
   Genes: Hanpo2_16176 or Hanpo2_75480 or Hanpo2_16630 or Hanpo2_16176 or Hanpo2_75480 or Hanpo2_16630
   Note: Included by getModelFromHomology

9. ribonucleotide reductase, EC 1.17.4.1
   GDP + TRX1 => dGDP + H2O + TRX1 disulphide  (cytoplasm)
   Genes: Hanpo2_16176 or Hanpo2_75480 or Hanpo2_16630 or Hanpo2_16176 or Hanpo2_75480 or Hanpo2_16630
   Note: Included by getModelFromHomology

10. ribonucleotide reductase, EC 1.17.4.1
   GDP + TRX1 => dGDP + H2O + TRX1 disulphide  (nucleus)
   Genes: Hanpo2_16176 or Hanpo2_75480 or Hanpo2_16630 or Hanpo2_16176 or Hanpo2_75480 or Hanpo2_16630
   Note: Included by getModelFromHomology

11. isocitrate dehydrogenase, EC 1.1.1.42
   isocitrate + NADP(+) => 2-oxoglutarate + CO2 + NADPH  (mitochondrion)
   Genes: Hanpo2_16487 or Hanpo2_75230
   Note: Included by getModelFromHomology

12. 5-oxo-L-proline amidohydrolase (ATP-hydrolysing), EC 3.5.2.9
   ATP + 2 H2O + 5-oxoproline => ADP + L-glutamate + phosphate  (cytoplasm)
   Note: Included by getModelFromHomology Closed in the default model.

13. gamma-glutamylcysteine synthetase, EC 6.3.2.2
   ATP + L-cysteine + L-glutamate => ADP + H+ + L-gamma-glutamyl-L-cysteine + phosphate  (cytoplasm)
   Genes: Hanpo2_78012
   Note: Included by getModelFromHomology

14. glutathione synthetase, EC 6.3.2.3
   ATP + L-gamma-glutamyl-L-cysteine + L-glycine => ADP + glutathione + H+ + phosphate  (cytoplasm)
   Genes: Hanpo2_16697
   Note: Included by getModelFromHomology

15. g-glutamyltransferase, EC 2.3.2.2, 3.4.19.13
   glutathione + L-alanine => L-cysteinylglycine + L-gamma-glutamyl-L-alanine  (cytoplasm)
   Genes: Hanpo2_16837
   Note: Included by getModelFromHomology

16. glutathione gamma-glutamylaminopeptidase, EC 3.4.19.13
   glutathione + H2O <=> L-cysteinylglycine + L-glutamate  (cytoplasm)
   Genes: Hanpo2_98449
   Note: Included by getModelFromHomology

17. glutathione peridoxase, EC 1.11.1.15, 1.11.1.9
   2 glutathione + hydrogen peroxide <=> glutathione disulfide + 2 H2O  (cytoplasm)
   Genes: Hanpo2_17131
   Note: Included by getModelFromHomology

18. glutathione oxidoreductase, EC 1.8.1.7
   glutathione disulfide + H+ + NADPH => 2 glutathione + NADP(+)  (cytoplasm)
   Genes: (Hanpo2_87278 and Hanpo2_15533) or (Hanpo2_87278 and Hanpo2_15533)
   Note: Included by getModelFromHomology

19. glucose 6-phosphate dehydrogenase, EC 1.1.1.49
   D-glucose 6-phosphate + NADP(+) => 6-O-phosphono-D-glucono-1,5-lactone + H+ + NADPH  (cytoplasm)
   Genes: Hanpo2_16324
   Note: Included by getModelFromHomology

20. isocitrate dehydrogenase (NADP), EC 1.1.1.42
   isocitrate + NADP(+) <=> 2-oxoglutarate + CO2 + NADPH  (cytoplasm)
   Genes: Hanpo2_16487 or Hanpo2_75230
   Note: Included by getModelFromHomology

21. phosphogluconate dehydrogenase, EC 1.1.1.44
   6-phospho-D-gluconate + NADP(+) => CO2 + D-ribulose 5-phosphate + NADPH  (cytoplasm)
   Genes: Hanpo2_17455 or Hanpo2_17455
   Note: Included by getModelFromHomology

22. isocitrate dehydrogenase (NADP), EC 1.1.1.42
   isocitrate + NADP(+) => 2-oxoglutarate + CO2 + NADPH  (cytoplasm)
   Note: Included by getModelFromHomology Closed in the default model.